One subsystem of EMBL GEMs Nocardiopsis xinjiangensis YIM 90004, a genome-scale metabolic model of Nocardiopsis xinjiangensis YIM 90004: 3 reactions and 6 genes.
The model file names no subsystems; reactions are grouped by the subsystem or pathway that their identifiers have in BiGG, VMH, KEGG or MetaCyc, so a group may be only a fragment of its pathway.

1. Alcohol dehydrogenase  glycerol  NADP, EC 1.1.1.72
   D-Glyceraldehyde + H+ + NADPH => Glycerol + NADP+  (cytosol)
   Genes: WP_017608617.1

2. Dihydroxyacetone kinase, EC 2.7.1.29
   ATP + Dihydroxyacetone => ADP + Dihydroxyacetone phosphate + H+  (cytosol)
   Genes: WP_017610494.1 or WP_051043140.1

3. D-Glyceraldehyde dehydrogenase, EC 1.2.1.3
   D-Glyceraldehyde + H2O + NAD+ => (R)-Glycerate + 2 H+ + NADH  (cytosol)
   Genes: WP_017609082.1 or WP_017610249.1 or WP_026126544.1

Subsystem: Glycerolipid metabolism